Organism: Homo sapiens
Modification: phosphorylation
Evidence: text mining, prediction, high-throughput screens or automatic expansion of pathway diagrams; not curated as such by hand; the effect may be indirect

Proteins and sites reported downstream:
1. AKT1: Ser473 [Sparser; PMID 21830216]
2. BAD: Ser75 [REACH, Sparser; PMID 16641227, 25047355]
3. CDK1: Tyr15 [REACH; PMID 10770932]
4. CDKN1B: Ser10 [REACH, Sparser; PMID 17209046, 21948550]; Thr187 [REACH; PMID 17209046, 18172092]
5. CEBPB: Thr235 [Sparser; PMID 30871024]
6. CTNNB1: Tyr142 [REACH; PMID 22558232]
7. FGFR1: Tyr463 [Reactome]; Tyr583 [Reactome]; Tyr585 [Reactome]; Tyr653 [Reactome]; Tyr654 [Reactome]; Tyr730 [Reactome]; Tyr766 [Reactome]; Tyr776 [Reactome]
8. FGFR2: Ser780 [REACH; PMID 18332103]
9. GAP43: Ser41 [REACH, Sparser; PMID 11124896, 31297904]
10. GJA1: Ser262 [REACH, Sparser; PMID 21763271, 23882217, 32842488]; Ser368 [REACH, Sparser; PMID 20338032, 32842488]
11. GSK3B: Ser9 [REACH; PMID 25088797, 28217097]; Tyr216 [BEL-Large-Corpus; PMID 18263590]
12. HNRNPA1: Ser4 [REACH; PMID 25324306]
13. MAPK1: Thr185 [NCI-PID; PMID 12750158, 9490736]; Tyr187 [NCI-PID; PMID 12750158, 9490736]
14. MAPK3: Thr202 [NCI-PID; PMID 12750158, 9490736]; Tyr204 [NCI-PID, Sparser; PMID 12750158, 29436393, 9490736]
15. MAPT: Ser519 [REACH; PMID 26696838]
16. PAK2: Thr402 [Sparser; PMID 25979836]
17. PGR: Ser190 [REACH; PMID 31142340]; Ser294 [REACH; PMID 31142340]
18. PKM: Tyr105 [Sparser]
19. PLCB3: Ser537 [REACH; PMID 29659033]; Ser1105 [REACH; PMID 30387149]
20. PLCG1: Tyr783 [REACH, Sparser; PMID 23322705]
21. PTK2: Tyr397 [REACH; PMID 24521094]
22. RAF1: Ser338 [REACH, Sparser; PMID 12952943, 28057484]
23. RUNX2: Ser247 [REACH; PMID 19734454]
24. STAT3: Tyr705 [Sparser; PMID 21906308]; Ser727 [BEL-Large-Corpus; PMID 17142955]
25. STK11: Ser428 [Sparser; PMID 19274086]

Upstream protein: FGF2
Protein name: Fibroblast growth factor 2